# O-Antigen nucleotide sugar biosynthesis - Galbibacter sp. BG1
KEGG pathway gaa00541
Organism: Galbibacter sp. BG1 (Prokaryotes > Bacteria > Bacteroidota > Galbibacter)
The steps and any description are KEGG's general ones. This genome's genes are matched to them by orthology.
Class: Metabolism > Glycan biosynthesis and metabolism

The O-antigen is a repetitive glycan polymer with a repeat unit of two to six sugar residues, and comprises the outermost and immunogenic domain of the lipopolysaccharide (map00540). Most of the sugar residues are derived from nucleotide sugars and the genes for their biosynthesis seem to be well conserved among Gram-negative bacterial species. They include UDP-sugars synthesized from Glc-1P via UDP-Glc or from GlcNAc-1P via UDP-GlcNAc, GDP-sugars synthesized from Fru-6P via GDP-Man, and dTDP-sugars and CDP-sugars synthesized from Glc-1P via dTDP-Glc and CDP-Glc, respectively. CMP-sugars are also synthesized from UDP-GlcNAc. The O-antigen nucleotide sugar biosynthesis genes often form gene clusters with glycosyltransferase genes and other processing genes such as for translocation and polymerization.

dTDP-L-Rha biosynthesis, Glc-1P => dTDP-L-Rha (module M00793, complete in this genome)
1) D-Glucose 1-phosphate => dTDP-glucose. dTTP + D-Glucose 1-phosphate <=> Diphosphate + dTDP-glucose (R02328, EC 2.7.7.24). Catalysed by glucose-1-phosphate thymidylyltransferase: HX109_06165, rfbA (HX109_10270).
2) dTDP-glucose => dTDP-4-oxo-6-deoxy-D-glucose. dTDP-glucose <=> dTDP-4-oxo-6-deoxy-D-glucose + H2O (R06513, EC 4.2.1.46). Catalysed by dTDP-glucose 4,6-dehydratase: HX109_02035, rfbB (HX109_10255).
3) dTDP-4-oxo-6-deoxy-D-glucose <=> dTDP-4-dehydro-beta-L-rhamnose (R06514, EC 5.1.3.13). Catalysed by dTDP-4-dehydrorhamnose 3,5-epimerase: rfbC (HX109_10370).
4) dTDP-4-dehydro-beta-L-rhamnose => dTDP-L-rhamnose. dTDP-L-rhamnose + NADP+ <=> dTDP-4-dehydro-beta-L-rhamnose + NADPH + H+ (R02777, EC 1.1.1.133). Catalysed by dTDP-4-dehydrorhamnose reductase: rfbD (HX109_12105).

UDP-ManNAc3NAcA biosynthesis, UDP-GlcNAc => UDP-ManNAc3NAcA (module M01035, partly present)
1) UDP-N-acetyl-alpha-D-glucosamine => UDP-N-acetyl-2-amino-2-deoxy-D-glucuronate. UDP-N-acetyl-alpha-D-glucosamine + 2 NAD+ + H2O <=> UDP-N-acetyl-2-amino-2-deoxy-D-glucuronate + 2 NADH + 2 H+ (R00421, EC 1.1.1.136). Catalysed by UDP-N-acetyl-D-glucosamine/UDP-N-acetyl-D-galactosamine dehydrogenase: HX109_10250, HX109_12610.
2) UDP-N-acetyl-2-amino-2-deoxy-D-glucuronate => UDP-2-acetamido-2-deoxy-alpha-D-ribo-hex-3-uluronate. UDP-N-acetyl-2-amino-2-deoxy-D-glucuronate + NAD+ <=> UDP-2-acetamido-2-deoxy-alpha-D-ribo-hex-3-uluronate + NADH + H+ (R10140, EC 1.1.1.335). Catalysed by UDP-N-acetyl-2-amino-2-deoxyglucuronate dehydrogenase: HX109_12625; UDP-N-acetyl-2-amino-2-deoxyglucuronate dehydrogenase: HX109_13045.
3) UDP-2-acetamido-2-deoxy-alpha-D-ribo-hex-3-uluronate => UDP-2-acetamido-3-amino-2,3-dideoxy-alpha-D-glucuronate. UDP-2-acetamido-2-deoxy-alpha-D-ribo-hex-3-uluronate + L-Glutamate <=> UDP-2-acetamido-3-amino-2,3-dideoxy-alpha-D-glucuronate + 2-Oxoglutarate (R10141, EC 2.6.1.98). Catalysed by UDP-2-acetamido-2-deoxy-ribo-hexuluronate aminotransferase: HX109_03895, HX109_12620.
4) UDP-2-acetamido-3-amino-2,3-dideoxy-alpha-D-glucuronate => UDP-2,3-diacetamido-2,3-dideoxy-alpha-D-glucuronate. Acetyl-CoA + UDP-2-acetamido-3-amino-2,3-dideoxy-alpha-D-glucuronate <=> CoA + UDP-2,3-diacetamido-2,3-dideoxy-alpha-D-glucuronate (R10100, EC 2.3.1.201). Catalysed by UDP-2-acetamido-3-amino-2,3-dideoxy-glucuronate N-acetyltransferase: HX109_12615.
5) UDP-2,3-diacetamido-2,3-dideoxy-alpha-D-glucuronate => UDP-2,3-diacetamido-2,3-dideoxy-alpha-D-mannuronate. Reaction R09600. No gene is listed for this step.

Further reactions
- UDP-glucose => UDP-glucuronate. UDP-glucose + H2O + 2 NAD+ <=> UDP-glucuronate + 2 NADH + 2 H+ (R00286, EC 1.1.1.22). Catalysed by UDPglucose 6-dehydrogenase: HX109_14915.
- UDP-N-acetyl-D-galactosamine => UDP-N-acetyl-D-galactosaminuronic acid. UDP-N-acetyl-D-galactosamine + 2 NAD+ + H2O <=> UDP-N-acetyl-D-galactosaminuronic acid + 2 NADH + 2 H+ (R06894, EC 1.1.1.-). Catalysed by UDP-N-acetyl-D-glucosamine/UDP-N-acetyl-D-galactosamine dehydrogenase: HX109_10250, HX109_12610.
- UDP-N-acetyl-D-mannosamine => UDP-N-acetyl-D-mannosaminouronate. UDP-N-acetyl-D-mannosamine + 2 NAD+ + H2O <=> UDP-N-acetyl-D-mannosaminouronate + 2 NADH + 2 H+ (R03317, EC 1.1.1.336). Catalysed by UDP-N-acetyl-D-mannosaminuronic acid dehydrogenase: wecC (HX109_12605).
- D-Mannose 1-phosphate <=> GDP-mannose. GTP + D-Mannose 1-phosphate <=> Diphosphate + GDP-mannose (R00885, EC 2.7.7.13). Catalysed by mannose-1-phosphate guanylyltransferase: HX109_08735.

Other genes on the map
- galE (HX109_03900): UDP-glucose 4-epimerase GalE [K01784; EC 5.1.3.2]
- HX109_00370: NAD-dependent epimerase/dehydratase family protein [K08679; EC 5.1.3.6]
- HX109_08225: class I mannose-6-phosphate isomerase [K01809; EC 5.3.1.8]
- glmM (HX109_15900): phosphoglucosamine mutase [K01840; EC 5.4.2.8]

Compounds on the reference map, across all species
UDP-glucose; UDP-N-acetyl-alpha-D-glucosamine; UDP-alpha-D-galactose; D-Fructose 6-phosphate; GDP-mannose; D-Glucose 1-phosphate; CMP-N-acetylneuraminate; UDP-glucuronate; UDP-N-acetyl-D-galactosamine; N-Acetylneuraminate; D-Mannose 6-phosphate; GDP-L-fucose; CDP-glucose; UDP-D-galacturonate; D-Mannose 1-phosphate; N-Acetyl-D-mannosamine; dTDP-4-dehydro-beta-L-rhamnose; dTDP-glucose; UDP-N-acetyl-D-mannosamine; CDP-4-dehydro-6-deoxy-D-glucose; GDP-4-dehydro-6-deoxy-D-mannose; CDP-abequose; UDP-L-iduronate; GDP-6-deoxy-D-talose; GDP-6-deoxy-D-mannose; dTDP-6-deoxy-beta-L-talose; dTDP-L-rhamnose; CDP-3,6-dideoxy-D-glucose; CDP-3,6-dideoxy-D-mannose; UDP-alpha-D-galactofuranose; dTDP-4-amino-4,6-dideoxy-D-glucose; CDP-4-dehydro-3,6-dideoxy-D-glucose; dTDP-4-amino-4,6-dideoxy-D-galactose; N-Acetyl-alpha-D-glucosamine 1-phosphate; UDP-N-acetyl-2-amino-2-deoxy-D-glucuronate; UDP-2-acetamido-4-dehydro-2,6-dideoxyglucose; UDP-2-acetamido-4-amino-2,4,6-trideoxy-alpha-D-glucose; dTDP-4-acetamido-4,6-dideoxy-D-glucose; UDP-N-acetyl-D-mannosaminouronate; dTDP-D-fucose; dTDP-4-oxo-6-deoxy-D-glucose; dTDP-3-oxo-6-deoxy-D-glucose; dTDP-3-amino-3,6-dideoxy-D-glucose; UDP-N-acetyl-D-galactosaminuronic acid; CDP-4-dehydro-3,6-dideoxy-D-glucose epimer; CDP-ascarylose; UDP-2,3-diacetamido-2,3-dideoxy-alpha-D-glucuronate; UDP-2,3-diacetamido-2,3-dideoxy-alpha-D-mannuronate; UDP-2-acetamido-2,6-dideoxy-beta-L-arabino-hexos-4-ulose; dTDP-3-amino-3,6-dideoxy-alpha-D-galactopyranose; dTDP-3-dehydro-6-deoxy-alpha-D-galactopyranose; UDP-4-amino-4,6-dideoxy-N-acetyl-beta-L-altrosamine; UDP-2,4-bis(acetamido)-2,4,6-trideoxy-beta-L-altropyranose; 2,4-Bis(acetamido)-2,4,6-trideoxy-beta-L-altropyranose; Pseudaminic acid; CMP-pseudaminic acid; dTDP-3-acetamido-3,6-dideoxy-alpha-D-galactopyranose; UDP-2-acetamido-3-amino-2,3-dideoxy-alpha-D-glucuronate; UDP-2-acetamido-2-deoxy-alpha-D-ribo-hex-3-uluronate; dTDP-4-acetamido-4,6-dideoxy-alpha-D-galactose; GDP-4-dehydro-3,6-dideoxy-alpha-D-mannose; GDP-beta-L-colitose; GDP-4-amino-4,6-dideoxy-alpha-D-mannose; GDP-4-acetamido-4,6-dideoxy-alpha-D-mannose; dTDP-alpha-D-fucofuranose; UDP-2-acetamido-2,6-dideoxy-beta-L-talose; UDP-2-acetamido-2,6-dideoxy-beta-L-lyxo-4-hexulose; UDP-N-acetyl-beta-L-fucosamine; UDP-2-acetamido-2-deoxy-alpha-D-galacturonamide; UDP-2,3-dideoxy-2-acetamido-3-acetamidino-alpha-D-mannuronic acid; UDP-2-acetamido-4-(D-alanylamino)-2,4,6-trideoxy-alpha-D-glucopyranose; UDP-2-acetamido-4-(D-alanylamino)-2,4,6-trideoxy-alpha-D-mannopyranose; 2-Acetamido-4-(D-alanylamino)-2,4,6-trideoxy-D-mannopyranose; 5-N-Acetyl-7-N-(D-alanyl)-legionaminic acid; CMP-5-N-acetyl-7-N-(D-alanyl)-legionaminic acid; UDP-2,4-diacetamido-2,4,6-trideoxy-beta-L-idose; UDP-2,4-diacetamido-2,4,6-trideoxy-beta-L-gulose; 2,4-Diacetamido-2,4,6-trideoxy-beta-L-gulose; 5,7-Diacetamido-3,5,7,9-tetradeoxy-L-glycero-D-galacto-non-2-ulosonic acid; CMP-5,7-diacetamido-3,5,7,9-tetradeoxy-L-glycero-D-galacto-non-2-ulosonic acid; dTDP-3-acetamido-3,6-dideoxy-alpha-D-glucose; UDP-2-acetamido-2,6-dideoxy-beta-L-mannose; UDP-2-acetamido-2,6-dideoxy-beta-L-glucose; UDP-2-acetamido-2,6-dideoxy-alpha-D-galactose; UDP-2-acetamido-2,6-dideoxy-alpha-D-glucose; UDP-2,6-dideoxy-2-acetamidino-beta-L-galactose; UDP-4-amino-4,6-dideoxy-N-acetyl-beta-L-idosamine; GDP-N-formyl-alpha-D-perosamine; UDP-2-acetamido-4-amino-2,4,6-trideoxy-D-galactose; UDP-2-acetamido-2-deoxy-L-altruronic acid

Modules complete in this genome
- CMP-KDO biosynthesis, ribulose-5P => CMP-KDO (M00063)
- dTDP-L-Rha biosynthesis, Glc-1P => dTDP-L-Rha (M00793)

Related pathways
- Amino sugar and nucleotide sugar metabolism
